Alanine, aspartate and glutamate metabolism - Danio rerio (zebrafish)
KEGG pathway dre00250
Organism: Danio rerio (zebrafish) (Eukaryotes > Animals > Fishes > Cypriniformes)
The steps and any description are KEGG's general ones. This genome's genes are matched to them by orthology.
Class: Metabolism > Amino acid metabolism

GABA (gamma-Aminobutyrate) shunt (module M00027, complete in this genome):
1. L-Glutamate => 4-Aminobutanoate. L-Glutamate <=> 4-Aminobutanoate + CO2 (R00261, EC 4.1.1.15). Catalysed by glutamate decarboxylase: gad3 (100038790), gad1a (100329827), gad1b (378441), gad2 (550403).
2. 4-Aminobutanoate <=> Succinate semialdehyde. 4-Aminobutanoate + 2-Oxoglutarate <=> Succinate semialdehyde + L-Glutamate (R01648, EC 2.6.1.19). Catalysed by 4-aminobutyrate aminotransferase / (S)-3-amino-2-methylpropionate transaminase: abat (378968).
3. Succinate semialdehyde => Succinate. Succinate semialdehyde + NAD+ + H2O <=> Succinate + NADH + H+ (R00713, EC 1.2.1.24). Catalysed by succinate-semialdehyde dehydrogenase: aldh5a1 (565235).

Further reactions:
  L-Glutamate <=> Ammonia + 2-Oxoglutarate. L-Glutamate + NAD+ + H2O <=> 2-Oxoglutarate + Ammonia + NADH + H+ (R00243, EC 1.4.1.3). Catalysed by glutamate dehydrogenase (NAD(P)+): glud1a (317737), glud1b (373092).
  L-Glutamate <=> Ammonia + 2-Oxoglutarate. L-Glutamate + NADP+ + H2O <=> 2-Oxoglutarate + Ammonia + NADPH + H+ (R00248, EC 1.4.1.3). Catalysed by glutamate dehydrogenase (NAD(P)+): glud1a, glud1b.
  L-Glutamate => L-Glutamine. ATP + L-Glutamate + Ammonia <=> ADP + Orthophosphate + L-Glutamine (R00253, EC 6.3.1.2). Catalysed by glutamine synthetase: glula (100000775), glulb (336473), glulc (566165).
  L-Glutamine => Ammonia + L-Glutamate. L-Glutamine + H2O <=> L-Glutamate + Ammonia (R00256, EC 3.5.1.2, 6.3.5.5). Catalysed by glutaminase: gls2a (100006303), gls2b (556445), glsa (564147), glsb (564746), glsl (797748); carbamoyl-phosphate synthase / aspartate carbamoyltransferase / dihydroorotase: cad (266992).
  Ammonia => Carbamoyl phosphate. 2 ATP + Ammonia + CO2 + H2O <=> 2 ADP + Orthophosphate + Carbamoyl phosphate (R00149, EC 6.3.4.16). Catalysed by carbamoyl-phosphate synthase (ammonia): cps1 (555623).
  L-Glutamine => Carbamoyl phosphate. 2 ATP + L-Glutamine + HCO3- + H2O <=> 2 ADP + Orthophosphate + L-Glutamate + Carbamoyl phosphate (R00575, EC 6.3.5.5). Catalysed by carbamoyl-phosphate synthase / aspartate carbamoyltransferase / dihydroorotase: cad.
  2-Oxoglutaramate => 2-Oxoglutarate. 2-Oxoglutaramate + H2O <=> 2-Oxoglutarate + Ammonia (R00269, EC 3.5.1.3). Catalysed by omega-amidase: nit2 (402904).
  L-Glutamine => D-Glucosamine 6-phosphate. L-Glutamine + D-Fructose 6-phosphate <=> L-Glutamate + D-Glucosamine 6-phosphate (R00768, EC 2.6.1.16). Catalysed by glutamine---fructose-6-phosphate transaminase (isomerizing): gfpt1 (567861), gfpt2 (569945).
  L-Glutamine => 5-Phosphoribosylamine. 5-Phosphoribosylamine + Diphosphate + L-Glutamate <=> L-Glutamine + 5-Phospho-alpha-D-ribose 1-diphosphate + H2O (R01072, EC 2.4.2.14). Catalysed by amidophosphoribosyltransferase: ppat (572027).
  (S)-1-Pyrroline-5-carboxylate <=> L-Glutamate. (S)-1-Pyrroline-5-carboxylate + NAD+ + 2 H2O <=> L-Glutamate + NADH + H+ (R00707, EC 1.2.1.88). Catalysed by 1-pyrroline-5-carboxylate dehydrogenase: aldh4a1 (394133).
  (S)-1-Pyrroline-5-carboxylate <=> L-Glutamate. (S)-1-Pyrroline-5-carboxylate + NADP+ + 2 H2O <=> L-Glutamate + NADPH + H+ (R00708, EC 1.2.1.88). Catalysed by 1-pyrroline-5-carboxylate dehydrogenase: aldh4a1.
  Citrate => beta-Citryl-L-glutamate. ATP + Citrate + L-Glutamate <=> ADP + Orthophosphate + beta-Citryl-L-glutamate (R10677, EC 6.3.1.17). Catalysed by beta-citrylglutamate/N-acetylaspartylglutamate synthase: rimkla (447815).
  L-Alanine <=> Pyruvate. L-Alanine + 2-Oxoglutarate <=> Pyruvate + L-Glutamate (R00258, EC 2.6.1.2). Catalysed by alanine transaminase: si:ch211-217a12.1 (100148522), gpt (403086), gpt2 (799963).
  L-Alanine => Pyruvate. L-Alanine + Glyoxylate <=> Pyruvate + Glycine (R00369, EC 2.6.1.44). Catalysed by alanine-glyoxylate transaminase / (R)-3-amino-2-methylpropionate-pyruvate transaminase: agxt2 (619269); alanine-glyoxylate transaminase / serine-glyoxylate transaminase / serine-pyruvate transaminase: agxta (436603), agxtb (79378).
  2-Oxosuccinamate => Oxaloacetate. 2-Oxosuccinamate + H2O <=> Oxaloacetate + Ammonia (R00348, EC 3.5.1.3). Catalysed by omega-amidase: nit2.
  L-Aspartate <=> Oxaloacetate. L-Aspartate + 2-Oxoglutarate <=> Oxaloacetate + L-Glutamate (R00355, EC 2.6.1.1). Catalysed by aspartate aminotransferase, cytoplasmic: got1 (406330), got1l1 (791730); aspartate aminotransferase, mitochondrial: got2b (335974), got2a (406688).
  L-Aspartate => Oxaloacetate. L-Aspartate + H2O + Oxygen <=> Oxaloacetate + Ammonia + Hydrogen peroxide (R00357, EC 1.4.3.2). Catalysed by L-amino-acid oxidase: il4i1 (337166).
  D-Aspartate => Oxaloacetate. D-Aspartate + H2O + Oxygen <=> Oxaloacetate + Ammonia + Hydrogen peroxide (R00359, EC 1.4.3.1). Catalysed by D-aspartate oxidase: ddo (565385).
  L-Asparagine => L-Aspartate. L-Asparagine + H2O <=> L-Aspartate + Ammonia (R00485, EC 3.5.1.1). Catalysed by L-asparaginase / beta-aspartyl-peptidase: asrgl1 (541402), si:dkey-103j14.5 (570552).
  L-Aspartate => N-Acetyl-L-aspartate. Acetyl-CoA + L-Aspartate <=> CoA + N-Acetyl-L-aspartate (R00487, EC 2.3.1.17). Catalysed by aspartate N-acetyltransferase: aspnat (564754).
  N-Acetyl-L-aspartate => L-Aspartate. N-Acetyl-L-aspartate + H2O <=> Acetate + L-Aspartate (R00488, EC 3.5.1.15). Catalysed by aspartoacylase: aspa (557232).
  L-Aspartate <=> L-Asparagine. ATP + L-Aspartate + L-Glutamine + H2O <=> AMP + Diphosphate + L-Asparagine + L-Glutamate (R00578, EC 6.3.5.4). Catalysed by asparagine synthase (glutamine-hydrolysing): asns (394138).
  L-Aspartate => N6-(1,2-Dicarboxyethyl)-AMP. GTP + IMP + L-Aspartate <=> GDP + Orthophosphate + N6-(1,2-Dicarboxyethyl)-AMP (R01135, EC 6.3.4.4). Catalysed by adenylosuccinate synthase: adss2l (192305), adss1 (407989), adss2 (550502).
  N6-(1,2-Dicarboxyethyl)-AMP => Fumarate. N6-(1,2-Dicarboxyethyl)-AMP <=> Fumarate + AMP (R01083, EC 4.3.2.2). Catalysed by adenylosuccinate lyase: adsl (334431).
  L-Aspartate => N-Carbamoyl-L-aspartate. Carbamoyl phosphate + L-Aspartate <=> Orthophosphate + N-Carbamoyl-L-aspartate (R01397, EC 2.1.3.2). Catalysed by carbamoyl-phosphate synthase / aspartate carbamoyltransferase / dihydroorotase: cad.
  L-Aspartate => N-(L-Arginino)succinate. ATP + L-Citrulline + L-Aspartate <=> AMP + Diphosphate + N-(L-Arginino)succinate (R01954, EC 6.3.4.5). Catalysed by argininosuccinate synthase: ass1 (447864).
  N-(L-Arginino)succinate => Fumarate. N-(L-Arginino)succinate <=> Fumarate + L-Arginine (R01086, EC 4.3.2.1). Catalysed by argininosuccinate lyase: asl (393423).
  N-Acetyl-L-aspartate => N-Acetylaspartylglutamate. ATP + N-Acetyl-L-aspartate + L-Glutamate <=> ADP + Orthophosphate + N-Acetylaspartylglutamate (R10678, EC 6.3.2.41). Catalysed by beta-citrylglutamate/N-acetylaspartylglutamate synthase: rimkla.

Compounds on the reference map, across all species:
Ammonia; Pyruvate; L-Glutamate; 2-Oxoglutarate; Oxaloacetate; L-Alanine; Succinate; L-Aspartate; L-Glutamine; Fumarate; L-Asparagine; Citrate; Carbamoyl phosphate; Succinate semialdehyde; 4-Aminobutanoate; D-Glucosamine 6-phosphate; D-Aspartate; N-Carbamoyl-L-aspartate; 2-Oxoglutaramate; N-Acetyl-L-aspartate; 2-Oxosuccinamate; 5-Phosphoribosylamine; N-(L-Arginino)succinate; N6-(1,2-Dicarboxyethyl)-AMP; (S)-1-Pyrroline-5-carboxylate; N-Acetylaspartylglutamate; beta-Citryl-L-glutamate; N-Acetylaspartylglutamylglutamate

Modules complete in this genome:
  GABA (gamma-Aminobutyrate) shunt (M00027)

Related pathways:
  Glycolysis / Gluconeogenesis; Citrate cycle (TCA cycle); Arginine biosynthesis; Purine metabolism; Pyrimidine metabolism; Glycine, serine and threonine metabolism; Arginine and proline metabolism; Histidine metabolism; beta-Alanine metabolism; D-Amino acid metabolism; Glutathione metabolism; Amino sugar and nucleotide sugar metabolism; Pyruvate metabolism; Glyoxylate and dicarboxylate metabolism; Butanoate metabolism; Nicotinate and nicotinamide metabolism; Pantothenate and CoA biosynthesis; Porphyrin metabolism; Nitrogen metabolism

References:
  Nishizuka Y et al. [Cellular Functions and Metabolic Maps] (In Japanese) Tokyo Kagaku Dojin (1997)
  Wu G. Intestinal mucosal amino acid catabolism. J Nutr 128:1249-52 (1998) PMID:9687539
